Organism: Desulfosudis oleivorans Hxd3. Proteins placed by automatic annotation (unreviewed entries).

Member: UDP-glucose 4-epimerase (EC 5.1.3.2). Genes: Dole_1848 (A8ZSB5)
  UDP-alpha-D-glucose = UDP-alpha-D-galactose [RHEA:22168]

Pathway: galactose metabolism (carbohydrate metabolism) in Desulfosudis oleivorans Hxd3.
